One subsystem of EMBL GEMs Formosa algae KMM 3553, a genome-scale metabolic model of Formosa algae KMM 3553: 3 reactions and 4 genes.
The model file names no subsystems; reactions are grouped by the subsystem or pathway that their identifiers have in BiGG, VMH, KEGG or MetaCyc, so a group may be only a fragment of its pathway.

reaction | equation | compartment | EC | gene rule | PMID
ACP1 FMN | FMN + H2O -> Phosphate + Riboflavin | cytosol | 3.1.3.2 | WP_057782363.1 | -
GTP cyclohydrolase II | GTP + 3 H2O -> Formate + 2 H+ + Diphosphate + 2 5 Diamino 6 hydroxy 4 5 phosphoribosylamino pyrimidine | cytosol | - | WP_057778558.1 or WP_057778827.1 | -
Diaminohydroxyphosphoribosylaminopyrimidine deaminase | H+ + H2O + 2 5 Diamino 6 hydroxy 4 5 phosphoribosylamino pyrimidine -> 5-Amino-6-(5'-phosphoribosylamino)uracil + Ammonium | cytosol | - | WP_057780323.1 | -

Genes: WP_057782363.1, WP_057780323.1, WP_057778558.1, WP_057778827.1

Subsystem: Riboflavin metabolism